L-leucine biosynthesis in Bifidobacterium mongoliense DSM 21395

Class: Amino-acid biosynthesis. Proteins placed by automatic annotation (unreviewed entries).

Sub-pathway: L-leucine from 3-methyl-2-oxobutanoate
Step 1 of 4: 2-isopropylmalate synthase (EC 2.3.3.13). Genes: leuA (BMON_1500, A0A087C4N6)
  3-methyl-2-oxobutanoate + acetyl-CoA + H2O = (2S)-2-isopropylmalate + CoA + H(+) [RHEA:21524]
Step 2 of 4: 3-isopropylmalate dehydratase (EC 4.2.1.33). Genes: leuC (BMON_1538, A0A087C4S4), leuD (BMON_1539, A0A087C4S5)
  (2R,3S)-3-isopropylmalate = (2S)-2-isopropylmalate [RHEA:32287]
Step 3 of 4: 3-isopropylmalate dehydrogenase (EC 1.1.1.85). Genes: leuB (BMON_0374, A0A087C7C7)
  (2R,3S)-3-isopropylmalate + NAD(+) = 4-methyl-2-oxopentanoate + CO2 + NADH [RHEA:32271]
Step 4 of 4: branched-chain-amino-acid transaminase (EC 2.6.1.42). Genes: BMON_1819 (A0A087BQP6)
  L-isoleucine + 2-oxoglutarate = (S)-3-methyl-2-oxopentanoate + L-glutamate [RHEA:24801]
  L-valine + 2-oxoglutarate = 3-methyl-2-oxobutanoate + L-glutamate [RHEA:24813]
  L-leucine + 2-oxoglutarate = 4-methyl-2-oxopentanoate + L-glutamate [RHEA:18321]
